Pyridoxine 5'-phosphate biosynthesis in Litoreibacter albidus

Class: Cofactor biosynthesis. Proteins placed by automatic annotation (unreviewed entries).

Sub-pathway: pyridoxine 5'-phosphate from D-erythrose 4-phosphate
Step 4 of 5: 4-hydroxythreonine-4-phosphate dehydrogenase (EC 1.1.1.262). Genes: pdxA (SAMN04488001_2051, A0A1H2XNH6)
  4-(phosphooxy)-L-threonine + NAD(+) = 3-amino-2-oxopropyl phosphate + CO2 + NADH [RHEA:32275]
Step 5 of 5: pyridoxine 5'-phosphate synthase (EC 2.6.99.2). Genes: pdxJ (SAMN04488001_1250, A0A1H2URU8)
  3-amino-2-oxopropyl phosphate + 1-deoxy-D-xylulose 5-phosphate = pyridoxine 5'-phosphate + phosphate + 2 H2O + H(+) [RHEA:15265]
